Organism: Cardamine hirsuta
Source: MapMan bin assignment (PLAZA 5.0)

Component RPC82 (1):
CARHR157820

Component RPC34 (1):
CARHR189840

Component RPC31 (1):
CARHR250080

MapMan bin: RNA biosynthesis > RNA polymerase III-dependent transcription > TFIIIe transcription factor complex
Identifier: 15.4.5
Parent bin: RNA biosynthesis > RNA polymerase III-dependent transcription
Child terms with annotated genes: RNA biosynthesis > RNA polymerase III-dependent transcription > TFIIIe transcription factor complex > component RPC82 (1); RNA biosynthesis > RNA polymerase III-dependent transcription > TFIIIe transcription factor complex > component RPC34 (1); RNA biosynthesis > RNA polymerase III-dependent transcription > TFIIIe transcription factor complex > component RPC31 (1)
